Organism: Homo sapiens
Evidence: text mining, prediction, high-throughput screens or automatic expansion of pathway diagrams; not curated as such by hand

Text-mined or predicted regulation:
- AR (Androgen receptor) regulates transcription of [this gene product] [HTRIdb, PAZAR, DoRothEA confidence D; PMID 20610535]
- Transcription factors without a cited paper, each regulates transcription of [this gene product]: CEBPA, CTCF, ESR1, FOS, FOXA1, GATA2, GATA3, STAT1, TFAP2C [PAZAR, DoRothEA confidence D]; NR5A2 [ReMap, DoRothEA confidence D]; STAT3 [ENCODE-proximal]

Target: PDE6A
Identifier: P16499
Protein name: Rod cGMP-specific 3',5'-cyclic phosphodiesterase subunit alpha